NAD Metabolism in Mucilaginibacter polytrichastri RG4 7
Subsystem of EMBL GEMs Mucilaginibacter polytrichastri RG4 7, a genome-scale metabolic model of Mucilaginibacter polytrichastri RG4 7. It holds 6 reactions and 3 genes.
The model file names no subsystems; reactions are grouped by the subsystem or pathway that their identifiers have in BiGG, VMH, KEGG or MetaCyc, so a group may be only a fragment of its pathway.

1. Nicotinate-mononucleotide adenylyltransferase (NADS2), EC 6.3.5.1
   ATP + Deamino-NAD+ + L-Glutamine + H2O → AMP + L-Glutamate + H+ + Nicotinamide adenine dinucleotide + Diphosphate  (cytosol)
   Genes: WP_074490492.1

2. Nicotinamide ribonucleotide phosphohydrolase (NMNHYD), EC 3.1.3.5
   H2O + NMN → Phosphate + N Ribosylnicotinamide C11H15N2O5  (cytosol)
   Genes: WP_074490473.1

3. Purine nucleoside phosphorylase (PNP), EC 2.4.2.1
   Phosphate + N Ribosylnicotinamide C11H15N2O5 ⇌ H+ + Nicotinamide + Alpha-D-Ribose 1-phosphate  (cytosol)
   Genes: WP_074487424.1

4. Nucleotide phosphatase (NP1), EC 2.4.2.1
   H+ + Nicotinate + Alpha-D-Ribose 1-phosphate → Phosphate + Nicotinate D-ribonucleoside  (cytosol)
   Genes: WP_074487424.1

5. Nicotinate D-ribonucleotide synthase (ATP) (NICRNS), EC 2.7.1.173
   ATP + Nicotinate D-ribonucleoside → ADP + H+ + Nicotinate D-ribonucleotide  (cytosol)

6. 5'-nucleotidase (NT5C), EC 3.1.3.5
   H2O + Nicotinate D-ribonucleotide → Phosphate + Nicotinate D-ribonucleoside  (cytosol)
   Genes: WP_074490473.1

Genes: WP_074490492.1, WP_074490473.1, WP_074487424.1